A KEGG organism pathway
Organism: Salvelinus fontinalis (brook trout) (Eukaryotes > Animals > Fishes > other Teleostei)
The steps and any description are KEGG's general ones. This genome's genes are matched to them by orthology.

[Interactions and regulation (reference wiring, genes placed by orthology)]
* 129857985 [TLR1] binds 129858588 [TLR2].
* 129858588 [TLR2] activates 129824715 [RAC1] and the complex of myd88 + 129822277 [TIRAP].
* 129824715 [RAC1] activates pik3ca group (pik3ca, pik3cd, 129814381 [PIK3CA_B_D], 129822350 [PIK3CA_B_D], 129823769 [PIK3CA_B_D], 129831796 [PIK3CA_B_D], 129866024 [PIK3CA_B_D], 129813802 [PIK3R1_2_3]).
* pik3ca group indirectly activates akt2 group (akt2, akt3a, 129811608 [AKT], 129812717 [AKT], 129817386 [AKT], 129825194 [AKT], 129831775 [AKT], 129838414 [AKT], 129839573 [AKT], 129863537 [AKT], 129868686 [AKT]).
* akt2 group indirectly activates 129827648 [NFKB1] group (129827648 [NFKB1], 129857996 [NFKB1], 129835186 [RELA], 129865834 [RELA]).
* 129827648 [NFKB1] group induces expression of il6/129819919 [IL6] and zmp:0000001127/129822528 [IL12A]/129867963 [IL12B].
* myd88 activates fadd/129834210 [FADD] and the complex of irak1 + irak4.
* fadd/129834210 [FADD] activates casp8 group (casp8, 129813885 [CASP8], 129816705 [CASP8], 129821238 [CASP8]).
* The complex of irak1 + irak4 activates 129834185 [TRAF6]/129849325 [TRAF6].
* 129834185 [TRAF6]/129849325 [TRAF6] activates 129811486 [MAP3K7] group (129811486 [MAP3K7], 129812668 [MAP3K7], 129817570 [MAP3K7], 129824988 [MAP3K7]) and 129838625 [IRF5]/129865306 [IRF5].
* 129811486 [MAP3K7] group activates ikbkb, 129828624 [MAP2K6] group (129828624 [MAP2K6], 129834005 [MAP2K6], 129834024 [MAP2K6], 129861039 [MAP2K6]) and map2k4b group (map2k4b, 129815794 [MAP2K4], 129825104 [MAP2K4], 129833488 [MAP2K4], 129837082 [MAP2K7], 129843367 [MAP2K7]) by phosphorylation.
* ikbkb phosphorylates 129811870 [NFKBIA] group (129811870 [NFKBIA], 129813076 [NFKBIA], 129817645 [NFKBIA], 129824839 [NFKBIA]).
* 129811870 [NFKBIA] group inhibits 129827648 [NFKB1] group.
* map2k4b group phosphorylates mapk10 group (mapk10, mapk9, 129819093 [JNK], 129829182 [JNK], 129835622 [JNK], 129836067 [JNK], 129853839 [JNK], 129857902 [JNK]).
* mapk10 group phosphorylates june group (june, 129811671 [FOS], 129812890 [FOS], 129817868 [FOS], 129817869 [FOS], 129825567 [FOS], 129825568 [FOS], 129813791 [JUN], 129824209 [JUN], 129855333 [JUN], 129869687 [JUN]).
* june group induces expression of il6/129819919 [IL6] and zmp:0000001127/129822528 [IL12A]/129867963 [IL12B].
* 129828624 [MAP2K6] group phosphorylates mapk13 group (mapk13, mapk11, mapk12a, 129814857 [P38], 129829594 [P38], 129829604 [P38], 129838214 [P38], 129838215 [P38], 129851481 [P38], 129860481 [P38], 129860492 [P38], 129862354 [P38], 129864985 [P38]).
* mapk13 group activates june group.
* 129838625 [IRF5]/129865306 [IRF5] induces expression of il6/129819919 [IL6], zmp:0000001127/129822528 [IL12A]/129867963 [IL12B] and 129832720 [IFNA] group (129832720 [IFNA], 129832721 [IFNA], 129849312 [IFNA], 129849314 [IFNA], 129869302 [IFNA], 129869352 [IFNA]).
* The complex of myd88 + 129822277 [TIRAP] activates 129834185 [TRAF6]/129849325 [TRAF6].
* tab1 binds 129811486 [MAP3K7] group.
* The complex of ikbkb + 129829258 [IKBKA]/129854114 [IKBKA]/129857014 [IKBKA] + ikbkg/129829429 [IKBKG] activates 129827648 [NFKB1]/129857996 [NFKB1].
* ripk1l/129813979 [RIPK1] inhibits 129834185 [TRAF6]/129849325 [TRAF6].
* 129822839 [MAP3K8]/129859470 [MAP3K8] inhibits 129827648 [NFKB1]/129857996 [NFKB1].
* 129822839 [MAP3K8]/129859470 [MAP3K8] phosphorylates map2k1 group (map2k1, map2k2a, map2k2b, 129824343 [MAP2K2], 129855168 [MAP2K2]).
* map2k1 group phosphorylates 129853034 [ERK] group (129853034 [ERK], 129855562 [ERK], 129855696 [ERK], 129868193 [ERK]).
* 129853034 [ERK] group activates june group.
* tlr3 activates ticam1.
* ticam1 activates traf3/129813095 [TRAF3] and the complex of 129834185 [TRAF6]/129849325 [TRAF6] + ripk1l/129813979 [RIPK1].
* The complex of 129834185 [TRAF6]/129849325 [TRAF6] + ripk1l/129813979 [RIPK1] activates 129811486 [MAP3K7] group.
* traf3/129813095 [TRAF3] activates the complex of tbk1 + ikbke.
* The complex of tbk1 + ikbke activates 129862189 [IRF7]/129866923 [IRF7] and irf3 by phosphorylation.
* 129862189 [IRF7]/129866923 [IRF7] induces expression of 129832720 [IFNA] group.
* irf3 induces expression of 129825831 [CXCL11] and 129853893 [CXCL9].
* tlr7/tlr9/129816181 [TLR8] binds myd88.
* myd88 activates irak1.
* irak4 binds 129834185 [TRAF6]/129849325 [TRAF6].
* irak4 activates irak1 by phosphorylation.
* irak1 activates 129862189 [IRF7]/129866923 [IRF7] by phosphorylation.
* 129834185 [TRAF6]/129849325 [TRAF6] activates 129862189 [IRF7]/129866923 [IRF7] by phosphorylation.
* 129829258 [IKBKA]/129854114 [IKBKA]/129857014 [IKBKA] phosphorylates 129862189 [IRF7]/129866923 [IRF7].
* 129832720 [IFNA] group activates 129820689 [IFNAR2].
* 129820689 [IFNAR2] activates jak1 group (jak1, 129814412 [JAK1], 129823731 [JAK1], 129855523 [JAK1]) and 129830808 [TYK2]/129833135 [TYK2].
* 129830808 [TYK2]/129833135 [TYK2] activates the complex of irf9/129859142 [IRF9] + stat2 + stat1b group (stat1b, 129821358 [STAT1], 129840271 [STAT1], 129859563 [STAT1]).
* The complex of irf9/129859142 [IRF9] + stat2 + stat1b group induces expression of 129825831 [CXCL11].
* jak1 group activates the complex of irf9/129859142 [IRF9] + stat2 + stat1b group.
* stat1b group induces expression of 129853893 [CXCL9].

[Genes]
* pik3ca (129810535): (RefSeq) phosphatidylinositol 4,5-bisphosphate 3-kinase catalytic subunit alpha isoform [K00922; EC 2.7.1.153]
* 129814381: phosphatidylinositol 4,5-bisphosphate 3-kinase catalytic subunit alpha isoform-like [K00922; EC 2.7.1.153]
* 129822350: phosphatidylinositol 4,5-bisphosphate 3-kinase catalytic subunit beta isoform-like [K00922; EC 2.7.1.153]
* 129823769: phosphatidylinositol 4,5-bisphosphate 3-kinase catalytic subunit alpha isoform-like isoform X1 [K00922; EC 2.7.1.153]
* pik3cd (129830130): (RefSeq) phosphatidylinositol 4,5-bisphosphate 3-kinase catalytic subunit delta isoform isoform X1 [K00922; EC 2.7.1.153]
* 129831796: phosphatidylinositol 4,5-bisphosphate 3-kinase catalytic subunit beta isoform-like [K00922; EC 2.7.1.153]
* 129866024: phosphatidylinositol 4,5-bisphosphate 3-kinase catalytic subunit alpha isoform-like isoform X1 [K00922; EC 2.7.1.153]
* 129837493: cathepsin K-like [K01371; EC 3.4.22.38]
* ctsk (129857536): (RefSeq) cathepsin K [K01371; EC 3.4.22.38]
* 129834210: FAS-associated death domain protein [K02373]
* fadd (129854076): FAS-associated death domain protein [K02373]
* 129827648: nuclear factor NF-kappa-B p105 subunit-like isoform X1 [K02580]
* 129857996: nuclear factor NF-kappa-B p105 subunit-like [K02580]
* 129813802: phosphatidylinositol 3-kinase regulatory subunit gamma-like isoform X1 [K02649]
* 129813979: receptor-interacting serine/threonine-protein kinase 1-like [K02861; EC 2.7.11.1]
* ripk1l (129823638): (RefSeq) receptor-interacting serine/threonine-protein kinase 1 isoform X1 [K02861; EC 2.7.11.1]
* traf3 (129811891): TNF receptor-associated factor 3 [K03174]
* 129813095: TNF receptor-associated factor 3 [K03174]
* 129834185: TNF receptor-associated factor 6-like [K03175; EC 2.3.2.27]
* 129849325: TNF receptor-associated factor 6-like [K03175; EC 2.3.2.27]
* map2k1 (129856884): (RefSeq) dual specificity mitogen-activated protein kinase kinase 1 isoform X1 [K04368; EC 2.7.12.2]
* map2k2a (129810646): (RefSeq) dual specificity mitogen-activated protein kinase kinase 2a [K04369; EC 2.7.12.2]
* map2k2b (129813951): (RefSeq) dual specificity mitogen-activated protein kinase kinase 2b [K04369; EC 2.7.12.2]
* 129824343: dual specificity mitogen-activated protein kinase kinase 2-like [K04369; EC 2.7.12.2]
* 129855168: dual specificity mitogen-activated protein kinase kinase 2-like isoform X1 [K04369; EC 2.7.12.2]
* 129853034: mitogen-activated protein kinase 1 [K04371; EC 2.7.11.24]
* 129855562: mitogen-activated protein kinase 1-like [K04371; EC 2.7.11.24]
* 129855696: mitogen-activated protein kinase 1-like [K04371; EC 2.7.11.24]
* 129868193: mitogen-activated protein kinase 1-like [K04371; EC 2.7.11.24]
* 129811671: protein c-Fos-like isoform X1 [K04379]
* 129812890: protein c-Fos-like [K04379]
* 129817868: protein c-Fos-like [K04379]
* 129817869: protein c-Fos-like [K04379]
* 129825567: protein c-Fos-like [K04379]
* 129825568: protein c-Fos-like [K04379]
* 129824715: ras-related C3 botulinum toxin substrate 1-like isoform X1 [K04392]
* 129813885: caspase-8-like isoform X1 [K04398; EC 3.4.22.61]
* 129816705: caspase-8-like isoform X1 [K04398; EC 3.4.22.61]
* 129821238: caspase-8-like isoform X1 [K04398; EC 3.4.22.61]
* casp8 (129824272): (RefSeq) caspase-8 isoform X1 [K04398; EC 3.4.22.61]
* tab1 (129840033): TAK1-binding protein 1 [K04403]
* 129822839: mitogen-activated protein kinase kinase kinase 8-like [K04415; EC 2.7.11.25]
* 129859470: mitogen-activated protein kinase kinase kinase 8-like [K04415; EC 2.7.11.25]
* 129811486: mitogen-activated protein kinase kinase kinase 7-like [K04427; EC 2.7.11.25]
* 129812668: mitogen-activated protein kinase kinase kinase 7-like [K04427; EC 2.7.11.25]
* 129817570: mitogen-activated protein kinase kinase kinase 7-like isoform X1 [K04427; EC 2.7.11.25]
* 129824988: mitogen-activated protein kinase kinase kinase 7-like isoform X1 [K04427; EC 2.7.11.25]
* 129815794: dual specificity mitogen-activated protein kinase kinase 4-like [K04430; EC 2.7.12.2]
* 129825104: dual specificity mitogen-activated protein kinase kinase 4-like isoform X1 [K04430; EC 2.7.12.2]
* map2k4b (129829023): (RefSeq) dual specificity mitogen-activated protein kinase kinase 4b isoform X1 [K04430; EC 2.7.12.2]
* 129833488: dual specificity mitogen-activated protein kinase kinase 4 isoform X1 [K04430; EC 2.7.12.2]
* 129837082: dual specificity mitogen-activated protein kinase kinase 7-like isoform X1 [K04431; EC 2.7.12.2]
* 129843367: dual specificity mitogen-activated protein kinase kinase 7-like isoform X1 [K04431; EC 2.7.12.2]
* 129828624: dual specificity mitogen-activated protein kinase kinase 6-like [K04433; EC 2.7.12.2]
* 129834005: dual specificity mitogen-activated protein kinase kinase 6-like isoform X1 [K04433; EC 2.7.12.2]
* 129834024: dual specificity mitogen-activated protein kinase kinase 6-like [K04433; EC 2.7.12.2]
* 129861039: dual specificity mitogen-activated protein kinase kinase 6 isoform X1 [K04433; EC 2.7.12.2]
* mapk10 (129812688): (RefSeq) mitogen-activated protein kinase 10 isoform X1 [K04440; EC 2.7.11.24]
* 129819093: mitogen-activated protein kinase 10-like isoform X1 [K04440; EC 2.7.11.24]
* 129829182: mitogen-activated protein kinase 8-like isoform X1 [K04440; EC 2.7.11.24]
* 129835622: mitogen-activated protein kinase 8 isoform X1 [K04440; EC 2.7.11.24]
* 129836067: mitogen-activated protein kinase 8-like isoform X1 [K04440; EC 2.7.11.24]
* 129853839: mitogen-activated protein kinase 8-like isoform X1 [K04440; EC 2.7.11.24]
* 129857902: mitogen-activated protein kinase 9-like isoform X1 [K04440; EC 2.7.11.24]
* mapk9 (129863535): (RefSeq) mitogen-activated protein kinase 9 [K04440; EC 2.7.11.24]
* 129814857: mitogen-activated protein kinase 14A-like isoform X1 [K04441; EC 2.7.11.24]
* 129829594: mitogen-activated protein kinase 14A-like [K04441; EC 2.7.11.24]
* 129829604: mitogen-activated protein kinase 14A-like isoform X1 [K04441; EC 2.7.11.24]
* mapk13 (129830181): (RefSeq) mitogen-activated protein kinase 13 [K04441; EC 2.7.11.24]
* 129838214: mitogen-activated protein kinase 12-like [K04441; EC 2.7.11.24]
* 129838215: mitogen-activated protein kinase 11-like isoform X1 [K04441; EC 2.7.11.24]
* 129851481: mitogen-activated protein kinase 14A-like [K04441; EC 2.7.11.24]
* 129860481: mitogen-activated protein kinase 14A-like [K04441; EC 2.7.11.24]
* 129860492: mitogen-activated protein kinase 14A isoform X1 [K04441; EC 2.7.11.24]
* 129862354: mitogen-activated protein kinase 12-like [K04441; EC 2.7.11.24]
* 129864985: mitogen-activated protein kinase 12-like isoform X1 [K04441; EC 2.7.11.24]
* mapk11 (129864986): (RefSeq) mitogen-activated protein kinase 11 [K04441; EC 2.7.11.24]
* mapk12a (129866849): (RefSeq) mitogen-activated protein kinase 12 isoform X1 [K04441; EC 2.7.11.24]
* 129813791: transcription factor Jun-like [K04448]
* 129824209: transcription factor Jun-like [K04448]
* 129855333: transcription factor Jun-like [K04448]
* june (129869645): (RefSeq) junE proto-oncogene, AP-1 transcription factor subunit [K04448]
* 129869687: transcription factor Jun-like [K04448]
* 129811608: RAC-alpha serine/threonine-protein kinase [K04456; EC 2.7.11.1]
* 129812717: RAC-alpha serine/threonine-protein kinase-like [K04456; EC 2.7.11.1]
* 129817386: RAC-alpha serine/threonine-protein kinase-like isoform X1 [K04456; EC 2.7.11.1]
* akt2 (129822379): (RefSeq) RAC-beta serine/threonine-protein kinase [K04456; EC 2.7.11.1]
* 129825194: RAC-alpha serine/threonine-protein kinase-like isoform X1 [K04456; EC 2.7.11.1]
* akt3a (129828808): (RefSeq) RAC-gamma serine/threonine-protein kinase [K04456; EC 2.7.11.1]
* 129831775: RAC-beta serine/threonine-protein kinase [K04456; EC 2.7.11.1]
* 129838414: RAC-gamma serine/threonine-protein kinase-like [K04456; EC 2.7.11.1]
* 129839573: RAC-gamma serine/threonine-protein kinase-like [K04456; EC 2.7.11.1]
* 129863537: RAC-beta serine/threonine-protein kinase-like [K04456; EC 2.7.11.1]
* 129868686: RAC-beta serine/threonine-protein kinase-like [K04456; EC 2.7.11.1]
* 129829258: inhibitor of nuclear factor kappa-B kinase subunit alpha-like isoform X1 [K04467; EC 2.7.11.10]
* 129854114: inhibitor of nuclear factor kappa-B kinase subunit alpha-like isoform X1 [K04467; EC 2.7.11.10]
* 129857014: inhibitor of nuclear factor kappa-B kinase subunit alpha-like isoform X1 [K04467; EC 2.7.11.10]
* irf9 (129823114): (RefSeq) interferon regulatory factor 9 isoform X1 [K04693]
* 129859142: interferon regulatory factor 9-like isoform X1 [K04693]
* myd88 (129858922): myeloid differentiation primary response protein MyD88 [K04729]
* irak1 (129861357): (RefSeq) interleukin-1 receptor-associated kinase 1 [K04730; EC 2.7.11.1]
* irak4 (129862648): (RefSeq) interleukin-1 receptor-associated kinase 4 [K04733; EC 2.7.11.1]
* 129811870: NF-kappa-B inhibitor alpha-like isoform X1 [K04734]
* 129813076: NF-kappa-B inhibitor alpha-like [K04734]
* 129817645: NF-kappa-B inhibitor alpha-like [K04734]
* 129824839: NF-kappa-B inhibitor alpha-like [K04734]
* 129835186: transcription factor p65-like [K04735]
* 129865834: transcription factor p65-like [K04735]
* 129820689: interferon receptor 2 [K05131]
* 129857985: toll-like receptor 1 [K05398]
* 129861142: lipopolysaccharide-binding protein [K05399]
* tlr3 (129841531): toll-like receptor 3 [K05401]
* 129822277: toll-interleukin 1 receptor (TIR) domain-containing adaptor protein [K05403]
* tlr7 (129820845): toll-like receptor 7 [K05404]
* tlr9 (129861220): toll-like receptor 7 [K05404]
* 129819919: interleukin 6 [K05405]
* il6 (129830760): interleukin 6 [K05405]
* 129822528: interleukin 12A [K05406]
* zmp:0000001127 (129823889): interleukin 12A [K05406]
* tbk1 (129843040): (RefSeq) serine/threonine-protein kinase TBK1 isoform X1 [K05410; EC 2.7.11.10]
* irf3 (129854148): (RefSeq) interferon regulatory factor 3 isoform X1 [K05411]
* 129832720: interferon alpha-6-like [K05414]
* 129832721: interferon alpha-6-like [K05414]
* 129849312: interferon a3-like [K05414]
* 129849314: interferon a3-like [K05414]
* 129869302: interferon a3 isoform X1 [K05414]
* 129869352: interferon a3-like [K05414]
* 129853893: C-X-C motif chemokine 9 [K05416]
* 129867963: interleukin-12 subunit beta-like [K05425]
* ticam1 (129855074): toll-like receptor adapter molecule 1 [K05842]
* ikbkb (129826482): (RefSeq) inhibitor of nuclear factor kappa-B kinase subunit beta isoform X1 [K07209; EC 2.7.11.10]
* 129829429: inhibitor of nuclear factor kappa-B kinase subunit gamma [K07210]
* ikbkg (129861371): inhibitor of nuclear factor kappa-B kinase subunit gamma [K07210]
* ikbke (129851150): (RefSeq) inhibitor of nuclear factor kappa-B kinase subunit epsilon isoform X1 [K07211; EC 2.7.11.10]
* 129838625: interferon regulatory factor 5-like [K09446]
* 129865306: interferon regulatory factor 5-like [K09446]
* 129862189: interferon regulatory factor 3-like [K09447]
* 129866923: interferon regulatory factor 3-like [K09447]
* 129858588: toll-like receptor 2 type-2 [K10159]
* 129816181: toll-like receptor 8 [K10170]
* jak1 (129810749): (RefSeq) tyrosine-protein kinase JAK1 [K11217; EC 2.7.10.2]
* 129814412: tyrosine-protein kinase JAK1-like [K11217; EC 2.7.10.2]
* 129823731: tyrosine-protein kinase JAK1-like [K11217; EC 2.7.10.2]
* 129855523: tyrosine-protein kinase JAK1-like [K11217; EC 2.7.10.2]
* 129830808: non-receptor tyrosine-protein kinase TYK2-like [K11219; EC 2.7.10.2]
* 129833135: non-receptor tyrosine-protein kinase TYK2-like [K11219; EC 2.7.10.2]
* stat1b (129816364): (RefSeq) signal transducer and activator of transcription 1b [K11220]
* 129821358: signal transducer and activator of transcription 1-alpha/beta-like [K11220]
* 129840271: signal transducer and activator of transcription 1-alpha/beta-like [K11220]
* 129859563: signal transducer and activator of transcription 1-alpha/beta-like isoform X1 [K11220]
* stat2 (129848139): (RefSeq) signal transducer and activator of transcription 2 isoform X1 [K11221]
* 129825831: C-X-C motif chemokine 11 [K12672]

Name of this pathway: Toll-like receptor signaling pathway - Salvelinus fontinalis (brook trout)
KEGG pathway sfon04620
Class: Organismal Systems > Immune system
